DTTP biosynthesis in Marinilabilia rubra

Class: Pyrimidine metabolism. Proteins placed by automatic annotation (unreviewed entries).

Member: thymidylate synthase (EC 2.1.1.45). Genes: thyA (DDZ16_00570, A0A2U2BD64)
  dUMP + (6R)-5,10-methylene-5,6,7,8-tetrahydrofolate = 7,8-dihydrofolate + dTMP [RHEA:12104]
